A KEGG organism pathway
Organism: Sphingomonas morindae (Prokaryotes > Bacteria > Alphaproteobacteria > Sphingomonas)
Derived from the reference map by orthology, which does not show that the pathway is active here.
Only part of this genome's gene assignments is listed here.

Reaction sequence 1
1) D-Glucuronate <=> D-Fructuronate (R01482, EC 5.3.1.12). Catalysed by glucuronate isomerase: uxaC (LHA26_14245).
2) D-Fructuronate <=> D-Mannonate. D-Mannonate + NAD+ <=> D-Fructuronate + NADH + H+ (R02454, EC 1.1.1.57). Catalysed by fructuronate reductase: LHA26_14240.
3) D-Mannonate <=> 2-Dehydro-3-deoxy-D-gluconate. D-Mannonate <=> 2-Dehydro-3-deoxy-D-gluconate + H2O (R05606, EC 4.2.1.8). Catalysed by mannonate dehydratase: uxuA (LHA26_14660); mannonate dehydratase: LHA26_14255.
4) 2-Dehydro-3-deoxy-D-gluconate <=> 2-Dehydro-3-deoxy-6-phospho-D-gluconate. ATP + 2-Dehydro-3-deoxy-D-gluconate <=> ADP + 2-Dehydro-3-deoxy-6-phospho-D-gluconate (R01541, EC 2.7.1.45). Catalysed by 2-dehydro-3-deoxygluconokinase: LHA26_14635.
5) 2-Dehydro-3-deoxy-6-phospho-D-gluconate <=> Pyruvate + D-Glyceraldehyde 3-phosphate. 2-Dehydro-3-deoxy-6-phospho-D-gluconate <=> D-Glyceraldehyde 3-phosphate + Pyruvate (R05605, EC 4.1.2.14). Catalysed by 2-dehydro-3-deoxyphosphogluconate aldolase / (4S)-4-hydroxy-2-oxoglutarate aldolase: eda (LHA26_06555).

Further reactions
* UDP-glucose <=> UDP-glucuronate. UDP-glucose + H2O + 2 NAD+ <=> UDP-glucuronate + 2 NADH + 2 H+ (R00286, EC 1.1.1.22). Catalysed by UDPglucose 6-dehydrogenase: LHA26_12605.
* D-Xylulose <=> D-Xylulose 5-phosphate. ATP + D-Xylulose <=> ADP + D-Xylulose 5-phosphate (R01639, EC 2.7.1.17). Catalysed by xylulokinase: xylB (LHA26_17810).
* D-Glucose 1-phosphate => UDP-glucose. UTP + D-Glucose 1-phosphate <=> Diphosphate + UDP-glucose (R00289, EC 2.7.7.9). Catalysed by UTP--glucose-1-phosphate uridylyltransferase: galU (LHA26_07835).
* D-Galacturonate <=> D-Tagaturonate (R01983, EC 5.3.1.12). Catalysed by glucuronate isomerase: uxaC.
* D-Altronate => 2-Dehydro-3-deoxy-D-gluconate. D-Altronate <=> 2-Dehydro-3-deoxy-D-gluconate + H2O (R01540, EC 4.2.1.7). Catalysed by altronate dehydratase large subunit: LHA26_18955.
* D-Xylose => D-Xylonolactone. D-Xylose + NAD+ <=> D-Xylonolactone + NADH + H+ (R01429, EC 1.1.1.175). Catalysed by D-xylose 1-dehydrogenase: LHA26_11590.
* D-Xylonolactone <=> D-Xylonate. D-Xylonolactone + H2O <=> D-Xylonate (R02427, EC 3.1.1.110). Catalysed by xylono-1,5-lactonase: LHA26_13735.
* D-Xylonate <=> 2-Dehydro-3-deoxy-D-xylonate. D-Xylonate <=> 2-Dehydro-3-deoxy-D-xylonate + H2O (R02429, EC 4.2.1.82). Catalysed by xylonate dehydratase: LHA26_11555.
* 2,5-Dioxopentanoate => 2-Oxoglutarate. 2,5-Dioxopentanoate + NADP+ + H2O <=> 2-Oxoglutarate + NADPH + H+ (R00264, EC 1.2.1.26). Catalysed by 2,5-dioxopentanoate dehydrogenase: LHA26_11570.
* D-Xylose <=> D-Xylulose (R01432, EC 5.3.1.5). Catalysed by xylose isomerase: xylA (LHA26_17805).
* 5-Dehydro-4-deoxy-D-glucuronate <=> (4S)-4,6-Dihydroxy-2,5-dioxohexanoate (R04383, EC 5.3.1.17). Catalysed by 4-deoxy-L-threo-5-hexosulose-uronate ketol-isomerase: kduI (LHA26_11445).
* 2-Dehydro-3-deoxy-D-gluconate <=> (4S)-4,6-Dihydroxy-2,5-dioxohexanoate. 2-Dehydro-3-deoxy-D-gluconate + NAD+ <=> (4S)-4,6-Dihydroxy-2,5-dioxohexanoate + NADH + H+ (R01542, EC 1.1.1.127). Catalysed by 2-dehydro-3-deoxy-D-gluconate 5-dehydrogenase: kduD (LHA26_11410).
* D-Ribulose 5-phosphate <=> D-Xylulose 5-phosphate (R01529, EC 5.1.3.1). Catalysed by ribulose-phosphate 3-epimerase: rpe (LHA26_07495).

Name of this pathway: Pentose and glucuronate interconversions - Sphingomonas morindae
KEGG pathway smor00040
Class: Metabolism > Carbohydrate metabolism

Modules complete in this genome
* Glucuronate degradation, glucuronate => pyruvate + glyceraldehyde-3P (M00061)
